A KEGG organism pathway
Organism: Cercocebus atys (sooty mangabey) (Eukaryotes > Animals > Mammals > Primates)
The steps and any description are KEGG's general ones. This genome's genes are matched to them by orthology.

## Interactions and regulation (reference wiring, genes placed by orthology)
- Corticosterone indirectly induces expression of PNPLA2.
- PNPLA2 binds ABHD5.
- TSHB/CGA activates TSHR.
- TSHR activates 105585318 [GNAS]/105585319 [GNAS].
- 105585318 [GNAS]/105585319 [GNAS] activates ADCY1 group (ADCY1, ADCY2, ADCY3, ADCY4, ADCY5, ADCY6, ADCY7, ADCY8, ADCY9).
- ADCY1 group activates 3',5'-Cyclic AMP.
- 3',5'-Cyclic AMP activates PRKACG/PRKACB/PRKACA.
- PRKACG/PRKACB/PRKACA activates PLIN1 and LIPE by phosphorylation.
- L-Adrenaline activates ADRB1/ADRB2/ADRB3.
- ADRB1/ADRB2/ADRB3 activates 105585318 [GNAS]/105585319 [GNAS].
- L-Noradrenaline activates ADRB1/ADRB2/ADRB3.
- CIDEC binds PLIN1.
- FABP9/105572973 [FABP4] binds Fatty acid.
- NPPA activates NPR1.
- NPR1 activates 3',5'-Cyclic GMP.
- 3',5'-Cyclic GMP activates PRKG1/PRKG2.
- PRKG1/PRKG2 activates PLIN1 and LIPE by phosphorylation.
- INS activates INSR.
- INSR activates IRS1/IRS2/IRS4.
- INSR indirectly activates PLAAT3/PLAAT2.
- INSR indirectly represses expression of PNPLA2.
- PLAAT3/PLAAT2 activates Arachidonate.
- IRS1/IRS2/IRS4 activates PIK3CD group (PIK3CD, PIK3CB, PIK3CA, PIK3R2, PIK3R3, PIK3R1).
- PIK3CD group indirectly activates AKT3/AKT1/AKT2.
- AKT3/AKT1/AKT2 activates PDE3B.
- Adenosine activates ADORA1.
- ADORA1 activates GNAI2/GNAI1/GNAI3.
- GNAI2/GNAI1/GNAI3 inhibits ADCY1 group.
- Prostaglandin E2 activates PTGER3.
- PTGER3 activates GNAI2/GNAI1/GNAI3.
- NPY activates NPY1R.
- NPY1R activates GNAI2/GNAI1/GNAI3.

## Genes
- PTGS1 (105599950): prostaglandin G/H synthase 1 isoform X1 [K00509; EC 1.14.99.1]
- PIK3CD (105580892): phosphatidylinositol 4,5-bisphosphate 3-kinase catalytic subunit delta isoform isoform X1 [K00922; EC 2.7.1.153]
- PIK3CB (105586383): phosphatidylinositol 4,5-bisphosphate 3-kinase catalytic subunit beta isoform isoform X1 [K00922; EC 2.7.1.153]
- PIK3CA (105597716): LOW QUALITY PROTEIN: phosphatidylinositol 4,5-bisphosphate 3-kinase catalytic subunit alpha isoform [K00922; EC 2.7.1.153]
- MGLL (105585878): monoglyceride lipase isoform X1 [K01054; EC 3.1.1.23]
- PIK3R2 (105571321): phosphatidylinositol 3-kinase regulatory subunit beta [K02649]
- PIK3R3 (105594576): phosphatidylinositol 3-kinase regulatory subunit gamma isoform X1 [K02649]
- PIK3R1 (105599262): phosphatidylinositol 3-kinase regulatory subunit alpha isoform X1 [K02649]
- ADRB1 (105577918): beta-1 adrenergic receptor [K04141]
- ADRB2 (105589856): beta-2 adrenergic receptor [K04142]
- ADRB3 (105590787): beta-3 adrenergic receptor [K04143]
- NPY1R (105597865): neuropeptide Y receptor type 1 [K04204]
- TSHR (105590920): thyrotropin receptor isoform X1 [K04249]
- PTGER3 (105595869): prostaglandin E2 receptor EP3 subtype isoform X1 [K04260]
- ADORA1 (105575750): adenosine receptor A1 [K04265]
- PRKACG (105584148): cAMP-dependent protein kinase catalytic subunit gamma [K04345; EC 2.7.11.11]
- PRKACB (105593561): cAMP-dependent protein kinase catalytic subunit beta isoform X1 [K04345; EC 2.7.11.11]
- PRKACA (105601580): cAMP-dependent protein kinase catalytic subunit alpha [K04345; EC 2.7.11.11]
- AKT3 (105574942): RAC-gamma serine/threonine-protein kinase isoform X1 [K04456; EC 2.7.11.1]
- AKT1 (105596769): RAC-alpha serine/threonine-protein kinase isoform X1 [K04456; EC 2.7.11.1]
- AKT2 (105597977): RAC-beta serine/threonine-protein kinase isoform X1 [K04456; EC 2.7.11.1]
- INS (105577261): insulin [K04526]
- INSR (105589163): LOW QUALITY PROTEIN: insulin receptor [K04527; EC 2.7.10.1]
- GNAI2 (105573715): guanine nucleotide-binding protein G(i) subunit alpha-2 [K04630]
- GNAI1 (105583233): guanine nucleotide-binding protein G(i) subunit alpha-1 [K04630]
- GNAI3 (105594342): guanine nucleotide-binding protein G(k) subunit alpha [K04630]
- 105585318: guanine nucleotide-binding protein G(s) subunit alpha [K04632]
- 105585319: guanine nucleotide-binding protein G(s) subunit alpha [K04632]
- NPY (105595546): pro-neuropeptide Y [K05232]
- TSHB (105596339): thyrotropin subunit beta [K05251]
- IRS2 (105584904): insulin receptor substrate 2 [K07187]
- LIPE (105598066): hormone-sensitive lipase [K07188; EC 3.1.1.79]
- PRKG1 (105587190): cGMP-dependent protein kinase 1 isoform X1 [K07376; EC 2.7.11.12]
- ADCY1 (105588320): adenylate cyclase type 1 [K08041; EC 4.6.1.1]
- ADCY2 (105585972): adenylate cyclase type 2 isoform X1 [K08042; EC 4.6.1.1]
- ADCY3 (105578529): adenylate cyclase type 3 isoform X1 [K08043; EC 4.6.1.1]
- ADCY4 (105600225): adenylate cyclase type 4 isoform X1 [K08044; EC 4.6.1.1]
- ADCY5 (105589787): adenylate cyclase type 5 isoform X1 [K08045; EC 4.6.1.1]
- ADCY6 (105580404): adenylate cyclase type 6 isoform X1 [K08046; EC 4.6.1.1]
- ADCY7 (105588901): adenylate cyclase type 7 isoform X1 [K08047; EC 4.6.1.1]
- ADCY8 (105588369): adenylate cyclase type 8 isoform X1 [K08048; EC 4.6.1.1]
- ADCY9 (105572097): adenylate cyclase type 9 isoform X1 [K08049; EC 4.6.1.1]
- CGA (105589009): glycoprotein hormones alpha chain [K08522]
- FABP9 (105572919): fatty acid-binding protein 4, adipocyte [K08753]
- 105572973: fatty acid-binding protein 4, adipocyte [K08753]
- PLIN1 (105592396): perilipin-1 [K08768]
- AQP7 (105590076): aquaporin-7 [K08771]
- PTGS2 (105579902): prostaglandin G/H synthase 2 [K11987; EC 1.14.99.1]
- NPR1 (105593468): atrial natriuretic peptide receptor 1 isoform X1 [K12323; EC 4.6.1.2]
- NPPA (105580855): natriuretic peptides A [K12334]
- PDE3B (105595722): cGMP-inhibited 3',5'-cyclic phosphodiesterase B isoform X1 [K13296; EC 3.1.4.17]
- ABHD5 (105573829): 1-acylglycerol-3-phosphate O-acyltransferase ABHD5 isoform X1 [K13699; EC 2.3.1.51]
- IRS1 (105586974): insulin receptor substrate 1 [K16172]
- PNPLA2 (105577222): patatin-like phospholipase domain-containing protein 2 [K16816; EC 3.1.1.3]
- PLAAT3 (105577518): HRAS-like suppressor 3 [K16817; EC 3.1.1.32, 3.1.1.4]
- PLAAT2 (105577519): HRAS-like suppressor 2 [K16817; EC 3.1.1.32, 3.1.1.4]
- IRS4 (105598463): insulin receptor substrate 4 isoform X1 [K17446]
- PRKG2 (105576820): cGMP-dependent protein kinase 2 isoform X1 [K19477; EC 2.7.11.12]
- CIDEC (105585764): cell death activator CIDE-C [K25878]

Name of this pathway: Regulation of lipolysis in adipocytes - Cercocebus atys (sooty mangabey)
KEGG pathway caty04923
Class: Organismal Systems > Endocrine system
